Organism: Zea mays

Receptors in cell-cell communication lists:
- A0A1D6E610: listed by PlantPhoneDB; from orthologs
- A0A1D6E615: listed by PlantPhoneDB; from orthologs
- A0A1D6L824: listed by PlantPhoneDB; from orthologs
- A0A317YDP4: listed by PlantPhoneDB; from orthologs
- A0A317YGZ7: listed by PlantPhoneDB; from orthologs
- A0A3L6EN50: listed by PlantPhoneDB; from orthologs
- A0A3L6F8V5: listed by PlantPhoneDB; from orthologs
- A0A3L6FYS1: listed by PlantPhoneDB; from orthologs
- A0A3L6FZ42: listed by PlantPhoneDB; from orthologs
- A0A3L6G2Z7: listed by PlantPhoneDB; from orthologs
- B4F8T7: listed by PlantPhoneDB; from orthologs
- B6SYA6: listed by PlantPhoneDB; from orthologs
- C0P4E2: listed by PlantPhoneDB; from orthologs
- C0PH58: listed by PlantPhoneDB; from orthologs
- C4J0D3: listed by PlantPhoneDB; from orthologs
- LOC100191439: listed by PlantPhoneDB; from orthologs
- LOC100281741: listed by PlantPhoneDB; from orthologs
- LOC103633057: listed by PlantPhoneDB; from orthologs
- LOC103646216: listed by PlantPhoneDB; from orthologs
- WAK17 (Wall-associated receptor kinase 17): listed by PlantPhoneDB; from orthologs

Ligand: A0A1D6MNC0